Regulon: PH01000008G3080 targets
Species: Phyllostachys heterocycla
Database: PlantRegMap
Method: promoter motif matches that lie in conserved elements or pass the FunTFBS conservation filter

Targets with a functional binding site (FunTFBS) (22):
PH01002412G0260 PH01002003G0270 PH01000266G0010 PH01001957G0350 PH01004200G0090 PH01001201G0080 PH01000468G0130 PH01002550G0250 PH01000717G0030 PH01000433G0320 PH01000090G0510 PH01000109G0700 PH01000321G0560 PH01000061G1920 PH01000200G0080 PH01003807G0150 PH01000425G0160 PH01000362G0280 PH01000000G4530 PH01000718G0720 PH01000316G1140 PH01000739G0580

Targets with a motif in a conserved element (70):
PH01000012G2960, PH01000015G2120, PH01000019G0480, PH01000022G0780, PH01000026G0730, PH01000031G0970, PH01000031G0980, PH01000057G0510, PH01000076G1860, PH01000084G1920, PH01000104G0480, PH01000112G1050, PH01000114G1330, PH01000127G1030, PH01000133G1150, PH01000140G1000, PH01000209G0020, PH01000264G0320, PH01000268G0130, PH01000300G0590, PH01000321G0390, PH01000322G0140, PH01000338G1040, PH01000363G1030, PH01000374G0210,
PH01000383G0390, PH01000428G0330, PH01000432G0880, PH01000493G0700, PH01000632G0220, PH01000661G0100, PH01000675G0100, PH01000687G0920, PH01000729G0100, PH01000734G0180, PH01000876G0080, PH01000878G0400, PH01000888G0440, PH01000936G0050, PH01001044G0430, PH01001105G0500, PH01001211G0190, PH01001283G0360, PH01001317G0230, PH01001421G0330, PH01001475G0510, PH01001546G0370, PH01001557G0390, PH01001569G0030, PH01001590G0250,
PH01001671G0400, PH01001797G0270, PH01001847G0080, PH01001892G0330, PH01001914G0090, PH01002024G0320, PH01002030G0160, PH01002076G0320, PH01002160G0010, PH01002392G0200, PH01002619G0140, PH01003110G0010, PH01003147G0100, PH01003200G0140, PH01003208G0110, PH01003604G0060, PH01004247G0090, PH01004589G0020, PH01005189G0060, PH01006846G0060
